5'-deoxyadenosine degradation I in Minicystis rosea
Subsystem of Minicystis-rosea (paromita98/RECONSTRUCTION-OF-GENOME-SCALE-METABOLIC-MODEL), a genome-scale metabolic model of Minicystis rosea. It holds 5 reactions and 1 gene.

reaction | equation | compartment | EC | gene rule | PMID
S-methyl-5'-thioadenosine:phosphate S-methyl-5-thio-alpha-D-ribosyl-transferase | Phosphate + 5-Methylthioadenosine ⇌ Adenine + methylthioribose-1-phosphate | cytosol | 2.4.2.28 | - | -
5-Methylthio-5-deoxy-D-ribose-1-phosphate ketol-isomerase | methylthioribose-1-phosphate ⇌ methylthioribulose-1-phosphate | cytosol | 5.3.1.23 | NZ_CP016211_1_249470_250471 | -
5-deoxyadenosine phosphorylase | Phosphate + 5'-Deoxyadenosine → Adenine + 5-Deoxyribose-1-phosphate | cytosol | 2.4.2.28 | - | -
S-methyl-5-thioribose-1-phosphate isomerase | 5-Deoxyribose-1-phosphate ⇌ 5-deoxy-D-ribulose-1-phosphate-c0 | cytosol | 5.3.1.23 | NZ_CP016211_1_249470_250471 | -
5-deoxyribulose-1-phosphate aldolase | 5-deoxy-D-ribulose-1-phosphate-c0 ⇌ Acetaldehyde + Glycerone-phosphate | cytosol | 4.1.2.62 | - | -